7,8-dihydroneopterin triphosphate biosynthesis in Conservatibacter flavescens

Class: Cofactor biosynthesis. Proteins placed by automatic annotation (unreviewed entries).

Sub-pathway: 7,8-dihydroneopterin triphosphate from GTP
Step 1 of 1: GTP cyclohydrolase I (EC 3.5.4.16). Genes: folE (CVP05_00855, A0A2M8S5J1)
  GTP + H2O = 7,8-dihydroneopterin 3'-triphosphate + formate + H(+) [RHEA:17473]
